Polypeptide chain elongation in Pseudobacteroides cellulosolvens ATCC 35603 = DSM 2933

Class: Protein biosynthesis. Proteins placed by automatic annotation (unreviewed entries).

Other members. Genes: efp (Bccel_1964, A0A0L6JLS0)
